Citrate cycle (TCA cycle) - Vulcanisaeta moutnovskia
KEGG pathway vmo00020
Organism: Vulcanisaeta moutnovskia (Prokaryotes > Archaea > Thermoproteota > Vulcanisaeta)
Genes are placed on KEGG's reference pathway by orthology. The organism may not use every step.
Class: Metabolism > Carbohydrate metabolism

The citrate cycle (TCA cycle, Krebs cycle) is an important aerobic pathway for the final steps of the oxidation of carbohydrates and fatty acids. The cycle starts with acetyl-CoA, the activated form of acetate, derived from glycolysis and pyruvate oxidation for carbohydrates and from beta oxidation of fatty acids. The two-carbon acetyl group in acetyl-CoA is transferred to the four-carbon compound of oxaloacetate to form the six-carbon compound of citrate. In a series of reactions two carbons in citrate are oxidized to CO2 and the reaction pathway supplies NADH for use in the oxidative phosphorylation and other metabolic processes. The pathway also supplies important precursor metabolites including 2-oxoglutarate. At the end of the cycle the remaining four-carbon part is transformed back to oxaloacetate. According to the genome sequence data, many organisms seem to lack genes for the full cycle, but contain genes for specific segments.

[Citrate cycle (TCA cycle, Krebs cycle) (module M00009, complete in this genome)]
Step 1: Acetyl-CoA + Oxaloacetate <=> Citrate. Citrate + CoA <=> Acetyl-CoA + H2O + Oxaloacetate (R00351, EC 2.3.3.1, 2.3.3.3, 2.3.3.5). Catalysed by citrate synthase: VMUT_0282; citrate (Re)-synthase: VMUT_1536.
Step 2: Citrate <=> Isocitrate. Citrate <=> cis-Aconitate + H2O (R01325, EC 4.2.1.3). Catalysed by aconitate hydratase: VMUT_2093. Then: Isocitrate <=> cis-Aconitate + H2O (R01900, EC 4.2.1.3). Catalysed by aconitate hydratase: VMUT_2093. Alternatively: Citrate <=> Isocitrate (R01324, EC 4.2.1.3). Catalysed by aconitate hydratase: VMUT_2093.
Step 3: Isocitrate => 2-Oxoglutarate. Isocitrate + NADP+ <=> Oxalosuccinate + NADPH + H+ (R01899, EC 1.1.1.42). Catalysed by isocitrate dehydrogenase: VMUT_0434. Then: Oxalosuccinate <=> 2-Oxoglutarate + CO2 (R00268, EC 1.1.1.42). Catalysed by isocitrate dehydrogenase: VMUT_0434. Alternatively: Isocitrate + NADP+ <=> 2-Oxoglutarate + CO2 + NADPH + H+ (R00267, EC 1.1.1.42). Catalysed by isocitrate dehydrogenase: VMUT_0434.
Step 4: 2-Oxoglutarate + Enzyme N6-(lipoyl)lysine => [Dihydrolipoyllysine-residue succinyltransferase] S-succinyldihydrolipoyllysine. Reaction R00621 then R03316 or R01700. No gene is listed for this step.
Step 5: [Dihydrolipoyllysine-residue succinyltransferase] S-succinyldihydrolipoyllysine <=> Succinyl-CoA + Enzyme N6-(dihydrolipoyl)lysine. Reaction R02570. No gene is listed for this step.
Step 6: Enzyme N6-(dihydrolipoyl)lysine <=> Enzyme N6-(lipoyl)lysine. Enzyme N6-(dihydrolipoyl)lysine + NAD+ <=> Enzyme N6-(lipoyl)lysine + NADH + H+ (R07618, EC 1.8.1.4). Catalysed by dihydrolipoyl dehydrogenase: VMUT_0947.
  Alternative to steps 4-5: 2-Oxoglutarate <=> Succinyl-CoA. 2 Reduced ferredoxin + Succinyl-CoA + CO2 + 2 H+ <=> 2 Oxidized ferredoxin + 2-Oxoglutarate + CoA (R01197, EC 1.2.7.11, 1.2.7.3). Catalysed by 2-oxoglutarate/2-oxoacid ferredoxin oxidoreductase subunit alpha: VMUT_0033, VMUT_0152, VMUT_0638, VMUT_1234; 2-oxoglutarate/2-oxoacid ferredoxin oxidoreductase subunit beta: VMUT_0032, VMUT_0151, VMUT_0637, VMUT_1899; 2-oxoglutarate ferredoxin oxidoreductase subunit delta: VMUT_0031; 2-oxoglutarate ferredoxin oxidoreductase subunit gamma: VMUT_0030, VMUT_0636.
Step 7: Succinyl-CoA <=> Succinate. ATP + Succinate + CoA <=> ADP + Orthophosphate + Succinyl-CoA (R00405, EC 6.2.1.5). Catalysed by succinyl-CoA synthetase alpha subunit: VMUT_1961; succinyl-CoA synthetase beta subunit: VMUT_1962.
Step 8: Succinate <=> Fumarate. Quinone + Succinate <=> Hydroquinone + Fumarate (R02164, EC 1.3.5.1). Catalysed by succinate dehydrogenase flavoprotein subunit: VMUT_0254; succinate dehydrogenase iron-sulfur subunit: VMUT_1328; succinate dehydrogenase cytochrome b subunit: VMUT_1329; succinate dehydrogenase membrane anchor subunit: VMUT_1330.
Step 9: Fumarate <=> (S)-Malate. (S)-Malate <=> Fumarate + H2O (R01082, EC 4.2.1.2). Catalysed by fumarate hydratase subunit alpha: VMUT_0608; fumarate hydratase subunit beta: VMUT_0607.
Step 10: (S)-Malate <=> Oxaloacetate. (S)-Malate + NAD+ <=> Oxaloacetate + NADH + H+ (R00342, EC 1.1.1.37). Catalysed by malate dehydrogenase: VMUT_0204.

[Further reactions]
  Pyruvate <=> Acetyl-CoA. 2 Reduced ferredoxin + Acetyl-CoA + CO2 + 2 H+ <=> 2 Oxidized ferredoxin + Pyruvate + CoA (R01196, EC 1.2.7.1, 1.2.7.11). Catalysed by pyruvate ferredoxin oxidoreductase alpha subunit: VMUT_0349, VMUT_0398, VMUT_1198; pyruvate ferredoxin oxidoreductase beta subunit: VMUT_0350, VMUT_0397, VMUT_1199; pyruvate ferredoxin oxidoreductase delta subunit: VMUT_0348, VMUT_0399, VMUT_1197; pyruvate ferredoxin oxidoreductase gamma subunit: VMUT_0347, VMUT_0400; 2-oxoglutarate/2-oxoacid ferredoxin oxidoreductase subunit alpha: VMUT_0033, VMUT_0152, VMUT_0638, VMUT_1234; 2-oxoglutarate/2-oxoacid ferredoxin oxidoreductase subunit beta: VMUT_0032, VMUT_0151, VMUT_0637, VMUT_1899.
  Oxaloacetate => Phosphoenolpyruvate. GTP + Oxaloacetate <=> GDP + Phosphoenolpyruvate + CO2 (R00431, EC 4.1.1.32). Catalysed by phosphoenolpyruvate carboxykinase (GTP): VMUT_1588.
  Oxaloacetate => Phosphoenolpyruvate. ITP + Oxaloacetate <=> IDP + Phosphoenolpyruvate + CO2 (R00726, EC 4.1.1.32). Catalysed by phosphoenolpyruvate carboxykinase (GTP): VMUT_1588.

[Compounds on the reference map, across all species]
Pyruvate; Acetyl-CoA; 2-Oxoglutarate; Oxaloacetate; Succinate; Thiamin diphosphate; Phosphoenolpyruvate; Succinyl-CoA; Fumarate; (S)-Malate; Citrate; Isocitrate; cis-Aconitate; 2-(alpha-Hydroxyethyl)thiamine diphosphate; Oxalosuccinate; 3-Carboxy-1-hydroxypropyl-ThPP; Enzyme N6-(lipoyl)lysine; Enzyme N6-(dihydrolipoyl)lysine; [Dihydrolipoyllysine-residue succinyltransferase] S-succinyldihydrolipoyllysine; [Dihydrolipoyllysine-residue acetyltransferase] S-acetyldihydrolipoyllysine

[Modules complete in this genome]
  Citrate cycle, first carbon oxidation, oxaloacetate => 2-oxoglutarate (M00010)
  Citrate cycle, second carbon oxidation, 2-oxoglutarate => oxaloacetate (M00011)
  Gluconeogenesis, oxaloacetate => fructose-6P (M00003)
  Citrate cycle (TCA cycle, Krebs cycle) (M00009)
  Pyruvate oxidation, pyruvate => acetyl-CoA (M00307)
  Methylcitrate cycle (M00982)

[Related pathways]
  Glycolysis / Gluconeogenesis; Ascorbate and aldarate metabolism; Fatty acid biosynthesis; Fatty acid degradation; Oxidative phosphorylation; Arginine biosynthesis; Alanine, aspartate and glutamate metabolism; Valine, leucine and isoleucine degradation; Tyrosine metabolism; D-Amino acid metabolism; Glyoxylate and dicarboxylate metabolism
